A KEGG organism pathway
Organism: Allosphingosinicella flava (Prokaryotes > Bacteria > Alphaproteobacteria > Allosphingosinicella)
The steps and any description are KEGG's general ones. This genome's genes are matched to them by orthology.

Reaction sequence 1
Step 1: 3-Phospho-D-glycerate <=> 3-Phosphonooxypyruvate. 3-Phospho-D-glycerate + NAD+ <=> 3-Phosphonooxypyruvate + NADH + H+ (R01513, EC 1.1.1.95). Catalysed by D-3-phosphoglycerate dehydrogenase / 2-oxoglutarate reductase: IC614_10820.
Step 2: 3-Phosphonooxypyruvate <=> O-Phospho-L-serine. O-Phospho-L-serine + 2-Oxoglutarate <=> 3-Phosphonooxypyruvate + L-Glutamate (R04173, EC 2.6.1.52). Catalysed by phosphoserine aminotransferase: IC614_10830.
Step 3: O-Phospho-L-serine => L-Serine. O-Phospho-L-serine + H2O <=> L-Serine + Orthophosphate (R00582, EC 3.1.3.3). Catalysed by phosphoserine phosphatase: serB (IC614_02705).

Reaction sequence 2
Step 1: Glycine + Lipoylprotein <=> [Protein]-S8-aminomethyldihydrolipoyllysine + CO2 (R03425, EC 1.4.4.2). Catalysed by glycine cleavage system P protein (glycine dehydrogenase) subunit 1: gcvPA (IC614_04725); glycine cleavage system P protein (glycine dehydrogenase) subunit 2: gcvPB (IC614_04720).
Step 2: [Protein]-S8-aminomethyldihydrolipoyllysine + Tetrahydrofolate <=> Dihydrolipoylprotein + 5,10-Methylenetetrahydrofolate + Ammonia (R04125, EC 2.1.2.10). Catalysed by glycine cleavage system T protein (aminomethyltransferase): gcvT (IC614_04735).
Step 3: Dihydrolipoylprotein => Lipoylprotein. Dihydrolipoylprotein + NAD+ <=> Lipoylprotein + NADH + H+ (R03815, EC 1.8.1.4). Catalysed by dihydrolipoyl dehydrogenase: lpdA (IC614_07030), lpdA (IC614_07160).
Step 4: From the substrate of step 2: Glycine + Tetrahydrofolate => Ammonia + 5,10-Methylenetetrahydrofolate. Glycine + Tetrahydrofolate + NAD+ <=> 5,10-Methylenetetrahydrofolate + Ammonia + CO2 + NADH + H+ (R01221, EC 1.4.1.27). Catalysed by glycine cleavage system P protein (glycine dehydrogenase) subunit 1: gcvPA; glycine cleavage system P protein (glycine dehydrogenase) subunit 2: gcvPB; dihydrolipoyl dehydrogenase: lpdA; glycine cleavage system T protein (aminomethyltransferase): gcvT; glycine cleavage system H protein: gcvH (IC614_04730).

Further reactions
L-Aspartate => 4-Phospho-L-aspartate. ATP + L-Aspartate <=> ADP + 4-Phospho-L-aspartate (R00480, EC 2.7.2.4). Catalysed by aspartate kinase: IC614_11635.
4-Phospho-L-aspartate => L-Aspartate 4-semialdehyde. L-Aspartate 4-semialdehyde + Orthophosphate + NADP+ <=> 4-Phospho-L-aspartate + NADPH + H+ (R02291, EC 1.2.1.11). Catalysed by aspartate-semialdehyde dehydrogenase: IC614_04170.
Glycine <=> L-Serine. 5,10-Methylenetetrahydrofolate + Glycine + H2O <=> Tetrahydrofolate + L-Serine (R00945, EC 2.1.2.1). Catalysed by glycine hydroxymethyltransferase: IC614_02235.
L-Serine => Pyruvate. L-Serine <=> Pyruvate + Ammonia (R00220, EC 4.3.1.17, 4.3.1.19). Catalysed by L-serine dehydratase: IC614_09590; threonine dehydratase: IC614_04435, IC614_07090.
L-Threonine <=> Glycine. L-Threonine <=> Glycine + Acetaldehyde (R00751, EC 4.1.2.48). Catalysed by threonine aldolase: IC614_07855.
Glycine => 5-Aminolevulinate. Succinyl-CoA + Glycine <=> 5-Aminolevulinate + CoA + CO2 (R00830, EC 2.3.1.37). Catalysed by 5-aminolevulinate synthase: hemA (IC614_02250).
Glycine <=> L-Allothreonine. L-Allothreonine <=> Glycine + Acetaldehyde (R06171, EC 4.1.2.48). Catalysed by threonine aldolase: IC614_07855.
L-Threonine => 2-Oxobutanoate. L-Threonine <=> 2-Oxobutanoate + Ammonia (R00996, EC 4.3.1.19). Catalysed by threonine dehydratase: IC614_04435, IC614_07090.
L-Serine => Phosphatidylserine. CDP-diacylglycerol + L-Serine <=> CMP + Phosphatidylserine (R01800, EC 2.7.8.8). Catalysed by CDP-diacylglycerol---serine O-phosphatidyltransferase: IC614_03805.
L-Serine => L-Tryptophan. L-Serine + Indoleglycerol phosphate <=> L-Tryptophan + D-Glyceraldehyde 3-phosphate + H2O (R02722, EC 4.2.1.20). Catalysed by tryptophan synthase alpha chain: trpA (IC614_08250); tryptophan synthase beta chain: trpB (IC614_08245).
2-Phospho-D-glycerate <=> 3-Phospho-D-glycerate (R01518, EC 5.4.2.11). Catalysed by 2,3-bisphosphoglycerate-dependent phosphoglycerate mutase: gpmA (IC614_10345).

This pathway is Glycine, serine and threonine metabolism - Allosphingosinicella flava.
KEGG pathway sflv00260
Class: Metabolism > Amino acid metabolism

Serine is derived from 3-phospho-D-glycerate, an intermediate of glycolysis, and glycine is derived from serine. Threonine is an essential amino acid, which animals cannot synthesize. In bacteria and plants, threonine is derived from aspartate.

Modules complete in this genome
Serine biosynthesis, glycerate-3P => serine (M00020)
Glycine cleavage system (M00621)
